# L484_011196 targets

Organism: Morus notabilis
Source: PlantRegMap
Method: promoter motif matches that lie in conserved elements or pass the FunTFBS conservation filter

Targets with a functional binding site (FunTFBS) (4):
L484_009661, L484_016484, L484_007500, L484_026325

Targets with a motif in a conserved element (60):
L484_020868, L484_027765, L484_027836, L484_018607, L484_002291, L484_025707, L484_021329, L484_012741, L484_013838, L484_022270, L484_020233, L484_016255, L484_007472, L484_026040, L484_006994, hypothetical, L484_005558, L484_004581, L484_020057, L484_003555, L484_024975, L484_019645, L484_021976, L484_018842, L484_020576,
L484_021789, L484_024881, L484_025001, L484_016921, L484_021158, L484_007147, L484_016874, L484_012304, L484_004049, L484_026101, L484_007981, L484_014870, L484_014156, L484_025086, L484_010687, L484_027835, L484_005121, L484_025731, L484_019981, L484_008505, L484_014401, L484_024775, L484_002237, L484_002579, L484_027665,
L484_013596, L484_021951, L484_016920, L484_001782, L484_003596, L484_001211, L484_024250, L484_024445, L484_019523, L484_006520
